Organism: Viridibacillus arvi. Proteins placed by automatic annotation (unreviewed entries).

Sub-pathway: dUMP from dCTP (dUTP route)
Step 2 of 2: dUTP diphosphatase (EC 3.6.1.23). Genes: dut (AMD00_02125, A0A0M0LJT8)
  dUTP + H2O = dUMP + diphosphate + H(+) [RHEA:10248]

Pathway: dUMP biosynthesis (pyrimidine metabolism) in Viridibacillus arvi.
